Phospholipid metabolism in Thermoanaerobacterium xylanolyticum LX-11

Class: Lipid metabolism. Proteins placed by automatic annotation (unreviewed entries).

Member: acyl phosphate:glycerol-3-phosphate acyltransferase (EC 2.3.1.275). Genes: plsY (Thexy_0475, F6BH83), plsY (Thexy_1089, F6BKJ0)
  an acyl phosphate + sn-glycerol 3-phosphate = a 1-acyl-sn-glycero-3-phosphate + phosphate [RHEA:34075]
Member: phosphate acyltransferase (EC 2.3.1.274). Genes: plsX (Thexy_1364, F6BG52)
  a fatty acyl-[ACP] + phosphate = an acyl phosphate + holo-[ACP] [RHEA:42292]
